MapMan bin: Coenzyme metabolism > molybdenum cofactor biosynthesis > precursor Z biosynthesis > accessory protein (CNX3)
Species: Lupinus albus
Database: MapMan bin assignment (PLAZA 5.0)
Identifier: 7.1.1.2
Parent bin: Coenzyme metabolism > molybdenum cofactor biosynthesis > precursor Z biosynthesis

Genes assigned to this bin (1):
- Lalb_Chr06g0163941
